Organism: Camphora micrantha. Proteins placed by automatic annotation (unreviewed entries).

Member: aldose 1-epimerase (EC 5.1.3.3). Genes: CKAN_01891100 (A0A3S3QSH9)
  alpha-D-glucose = beta-D-glucose [RHEA:10264]
Member: hexokinase (EC 2.7.1.1). Genes: CKAN_00676500 (A0A3S3MEA0), CKAN_00181900 (A0A3S3NR47), CKAN_00072500 (A0A443N1V1), CKAN_01143900 (A0A443NVZ1)
  a D-hexose + ATP = a D-hexose 6-phosphate + ADP + H(+) [RHEA:22740]
  D-fructose + ATP = D-fructose 6-phosphate + ADP + H(+) [RHEA:16125]
Other members. Genes: CKAN_00777300 (A0A3S3MG32), CKAN_00453900 (A0A3S3NVS4), CKAN_00235400 (A0A443N6A9)

Pathway: hexose metabolism (carbohydrate metabolism) in Camphora micrantha.
